Organism: Homo sapiens
Evidence: text mining, prediction, high-throughput screens or automatic expansion of pathway diagrams; not curated as such by hand

Text-mined or predicted regulation:
1. TAL1 (T-cell acute lymphocytic leukemia protein 1) regulates transcription of [this gene product] [PAZAR, DoRothEA confidence D; PMID 21795385]
2. Transcription factors without a cited paper, each regulates transcription of [this gene product]: CTCF, ETS1 [ENCODE-proximal, PAZAR, DoRothEA confidence D]; EGR1, FOXP1, HNF4A, MITF, PRDM14, STAT1, ZNF263 [PAZAR, DoRothEA confidence D]; FOS [HOCOMOCO, PAZAR, DoRothEA confidence C]; KLF5, MAZ, MXI1, SMAD1, SREBF1, TBP, TGIF2 [ReMap, DoRothEA confidence D]; NRF1 [HOCOMOCO, ReMap, DoRothEA confidence C]; RAD21 [ENCODE-proximal]; SIX5 [ENCODE-proximal, ReMap, DoRothEA confidence D]; THAP11 [ARACNe-GTEx, ReMap, DoRothEA confidence C]

Target: TRAPPC3
Identifier: O43617
Protein name: Trafficking protein particle complex subunit 3